MapMan bin: Protein homeostasis > ubiquitin-proteasome system > 26S proteasome > 19S regulatory particle > ATPase components > regulatory component RPT3
Species: Chenopodium quinoa
Database: MapMan bin assignment (PLAZA 5.0)
Identifier: 19.2.5.2.1.3
Parent bin: Protein homeostasis > ubiquitin-proteasome system > 26S proteasome > 19S regulatory particle > ATPase components

Genes assigned to this bin (2):
- LOC110739247 (26S proteasome regulatory subunit 6B homolog)
- LOC110727865 (26S proteasome regulatory subunit 6B homolog)
